Heme biosynthesis in Terribacillus goriensis MP602

Genome GCF_000725365.1 (Bacilli); 11 of 14 orthologous groups present.

- GlnS, Glutamyl-tRNA synthetase (COG0008; EC 6.1.1.17): GZ22_RS17030 (WP_038565109.1, 489 aa)
  tRNA(Glu) + L-glutamate + ATP = L-glutamyl-tRNA(Glu) + AMP + diphosphate
- HemA, Glutamyl-tRNA reductase (COG0373; EC 1.2.1.70): GZ22_RS09865 (WP_038561839.1, 451 aa)
  (S)-4-amino-5-oxopentanoate + tRNA(Glu) + NADP(+) = L-glutamyl-tRNA(Glu) + NADPH + H(+)
- HemL, Glutamate-1-semialdehyde aminotransferase (COG0001; EC 5.4.3.8): GZ22_RS03740 (WP_038558821.1, 429 aa), GZ22_RS09840 (WP_038561823.1, 430 aa)
  (S)-4-amino-5-oxopentanoate = 5-aminolevulinate
- HemB, Delta-aminolevulinic acid dehydratase (porphobilinogen synthase) (COG0113; EC 4.2.1.24): GZ22_RS09845 (WP_038561826.1, 327 aa)
  2 5-aminolevulinate = porphobilinogen + 2 H2O + H(+)
- HemC, Porphobilinogen deaminase (COG0181; EC 2.5.1.61): GZ22_RS09855 (WP_038561832.1, 310 aa)
  4 porphobilinogen + H2O = hydroxymethylbilane + 4 NH4(+)
- HemD, Uroporphyrinogen-III synthase (COG1587; EC 4.2.1.75): GZ22_RS09850 (WP_038561828.1, 261 aa)
  hydroxymethylbilane = uroporphyrinogen III + H2O
- HemE, Uroporphyrinogen-III decarboxylase (COG0407; EC 4.1.1.37): GZ22_RS04740 (WP_038559283.1, 349 aa)
  uroporphyrinogen III + 4 H(+) = coproporphyrinogen III + 4 CO2
- HemN, Coproporphyrinogen III oxidase, SAM-dependent (COG0635; EC 1.3.98.3): GZ22_RS09135 (WP_038561458.1, 386 aa)
  coproporphyrinogen III + 2 S-adenosyl-L-methionine = protoporphyrinogen IX + 2 5'-deoxyadenosine + 2 L-methionine + 2 CO2
- FldA, Protoporphyrinogen IX dehydrogenase (menaquionone) (COG0716; EC 1.3.5.3): GZ22_RS01335 (WP_245609695.1, 156 aa), GZ22_RS12190 (WP_038562908.1, 149 aa)
  protoporphyrinogen IX + 3 a quinone = protoporphyrin IX + 3 a quinol
- HemY, Protoporphyrinogen IX oxidase (COG1232; EC 1.3.3.4): GZ22_RS04750 (WP_038559289.1, 473 aa)
  protoporphyrinogen IX + 3 O2 = protoporphyrin IX + 3 H2O2
- HemH, Protoheme ferro-lyase (ferrochelatase) (COG0276; EC 4.99.1.1): GZ22_RS04745 (WP_038559286.1, 315 aa)
Not found in this genome: HemF (COG0408), HemJ (COG1981), CysG2 (COG1648)
